Pinene, camphor and geraniol degradation - Mumia sp. ZJ1417
KEGG pathway muz00907
Organism: Mumia sp. ZJ1417 (Prokaryotes > Bacteria > Actinomycetota > Mumia)
The steps and any description are KEGG's general ones. This genome's genes are matched to them by orthology.
Class: Metabolism > Metabolism of terpenoids and polyketides

Reactions:
- 3-Hydroxy-3-(4-methylpent-3-en-1-yl)glutaryl-CoA => 7-Methyl-3-oxo-6-octenoyl-CoA. 3-Hydroxy-3-(4-methylpent-3-en-1-yl)glutaryl-CoA <=> 7-Methyl-3-oxo-6-octenoyl-CoA + Acetate (R08090, EC 4.1.3.4). Catalysed by hydroxymethylglutaryl-CoA lyase: H4N58_00435, H4N58_03190, H4N58_12895.
- 7-Methyl-3-oxo-6-octenoyl-CoA => 5-Methylhex-4-enoyl-CoA. 7-Methyl-3-oxo-6-octenoyl-CoA + CoA <=> 5-Methylhex-4-enoyl-CoA + Acetyl-CoA (R08091, EC 2.3.1.16). Catalysed by acetyl-CoA acyltransferase: H4N58_19865.
- (2E)-5-Methylhexa-2,4-dienoyl-CoA => 3-Hydroxy-5-methylhex-4-enoyl-CoA. (2E)-5-Methylhexa-2,4-dienoyl-CoA + H2O <=> 3-Hydroxy-5-methylhex-4-enoyl-CoA (R08093, EC 4.2.1.17). Catalysed by enoyl-CoA hydratase: H4N58_13480; 3-hydroxyacyl-CoA dehydrogenase / enoyl-CoA hydratase / 3-hydroxybutyryl-CoA epimerase: H4N58_03155, H4N58_19105.
- 3-Hydroxy-5-methylhex-4-enoyl-CoA => 5-Methyl-3-oxo-4-hexenoyl-CoA. 3-Hydroxy-5-methylhex-4-enoyl-CoA + NAD+ <=> 5-Methyl-3-oxo-4-hexenoyl-CoA + NADH + H+ (R08094, EC 1.1.1.35). Catalysed by 3-hydroxyacyl-CoA dehydrogenase / enoyl-CoA hydratase / 3-hydroxybutyryl-CoA epimerase: H4N58_03155, H4N58_19105.
- 5-Methyl-3-oxo-4-hexenoyl-CoA => 3-Methylcrotonyl-CoA. 5-Methyl-3-oxo-4-hexenoyl-CoA + CoA <=> 3-Methylcrotonyl-CoA + Acetyl-CoA (R08095, EC 2.3.1.16). Catalysed by acetyl-CoA acyltransferase: H4N58_19865.
- cis-2-Methyl-5-isopropylhexa-2,5-dienoyl-CoA => 3-Hydroxy-2,6-dimethyl-5-methylene-heptanoyl-CoA. cis-2-Methyl-5-isopropylhexa-2,5-dienoyl-CoA + H2O <=> 3-Hydroxy-2,6-dimethyl-5-methylene-heptanoyl-CoA (R06411, EC 4.2.1.17). Catalysed by enoyl-CoA hydratase: H4N58_13480; 3-hydroxyacyl-CoA dehydrogenase / enoyl-CoA hydratase / 3-hydroxybutyryl-CoA epimerase: H4N58_03155, H4N58_19105.
- trans-2-Methyl-5-isopropylhexa-2,5-dienoyl-CoA => 3-Hydroxy-2,6-dimethyl-5-methylene-heptanoyl-CoA. trans-2-Methyl-5-isopropylhexa-2,5-dienoyl-CoA + H2O <=> 3-Hydroxy-2,6-dimethyl-5-methylene-heptanoyl-CoA (R06412, EC 4.2.1.17). Catalysed by enoyl-CoA hydratase: H4N58_13480; 3-hydroxyacyl-CoA dehydrogenase / enoyl-CoA hydratase / 3-hydroxybutyryl-CoA epimerase: H4N58_03155, H4N58_19105.
